Monobactam biosynthesis - Enterobacter kobei ENHKU01
KEGG pathway eno00261
Organism: Enterobacter kobei ENHKU01 (Prokaryotes > Bacteria > Enterobacteria > Enterobacter)
Projected from a reference pathway through KEGG orthologs, so not all of it need apply to this organism.
Only part of this genome's gene assignments is listed here.
Class: Metabolism > Biosynthesis of other secondary metabolites

[Reactions]
- L-Aspartate => 4-Phospho-L-aspartate. ATP + L-Aspartate <=> ADP + 4-Phospho-L-aspartate (R00480, EC 2.7.2.4). Catalysed by aspartate kinase: ECENHK_01325; bifunctional aspartokinase / homoserine dehydrogenase 1: thrA (ECENHK_03475).
- Sulfate => Adenylyl sulfate. ATP + Sulfate <=> Diphosphate + Adenylyl sulfate (R00529, EC 2.7.7.4). Catalysed by sulfate adenylyltransferase subunit 1: cysN (ECENHK_17735); sulfate adenylyltransferase subunit 2: ECENHK_17740.
- Pyruvate + L-Aspartate 4-semialdehyde => (2S,4S)-4-Hydroxy-2,3,4,5-tetrahydrodipicolinate. L-Aspartate 4-semialdehyde + Pyruvate <=> (2S,4S)-4-Hydroxy-2,3,4,5-tetrahydrodipicolinate + H2O (R10147, EC 4.3.3.7). Catalysed by 4-hydroxy-tetrahydrodipicolinate synthase: ECENHK_16185, ECENHK_19200.
- (2S,4S)-4-Hydroxy-2,3,4,5-tetrahydrodipicolinate => 2,3,4,5-Tetrahydrodipicolinate. 2,3,4,5-Tetrahydrodipicolinate + NAD+ + H2O <=> (2S,4S)-4-Hydroxy-2,3,4,5-tetrahydrodipicolinate + NADH + H+ (R04198, EC 1.17.1.8). Catalysed by 4-hydroxy-tetrahydrodipicolinate reductase: ECENHK_03575.
- (2S,4S)-4-Hydroxy-2,3,4,5-tetrahydrodipicolinate => 2,3,4,5-Tetrahydrodipicolinate. 2,3,4,5-Tetrahydrodipicolinate + NADP+ + H2O <=> (2S,4S)-4-Hydroxy-2,3,4,5-tetrahydrodipicolinate + NADPH + H+ (R04199, EC 1.17.1.8). Catalysed by 4-hydroxy-tetrahydrodipicolinate reductase: ECENHK_03575.

[Other genes on the map]
- ECENHK_10145: aspartate-semialdehyde dehydrogenase [K00133; EC 1.2.1.11]
- ECENHK_20825: aspartate-semialdehyde dehydrogenase [K00133; EC 1.2.1.11]
